A KEGG organism pathway
Organism: Esox lucius (northern pike) (Eukaryotes > Animals > Fishes > other Teleostei)
Projected from a reference pathway through KEGG orthologs, so not all of it need apply to this organism.

## Genes
  itga5 (105022289): integrin alpha-5 [K06484]
  105024782: integrin alpha-5 isoform X1 [K06484]
  105006835: integrin beta-3 [K06493]
  itgb3a (105013321): integrin beta-3 [K06493]
  ide (105005727): insulin-degrading enzyme isoform X1 [K01408; EC 3.4.24.56]
  105023882: tumor necrosis factor receptor superfamily member 14-like precursor [K05152]
  105023790: tumor necrosis factor receptor superfamily member 14 [K05152]
  105023791: tumor necrosis factor receptor superfamily member 14 isoform X1 [K05152]
  105023793: tumor necrosis factor receptor superfamily member 5 [K05152]
  105023794: tumor necrosis factor receptor superfamily member 14-like [K05152]
  105023888: tumor necrosis factor receptor superfamily member 14-like [K05152]
  105023802: tumor necrosis factor receptor superfamily member 14-like [K05152]
  105023883: tumor necrosis factor receptor superfamily member 14-like [K05152]
  105023886: tumor necrosis factor receptor superfamily member 14-like isoform X1 [K05152]
  105023887: tumor necrosis factor receptor superfamily member 14-like [K05152]
  nectin1b (105012979): nectin-1 isoform X1 [K06081]
  nectin1a (105009232): nectin-1-like isoform X1 [K06081]
  105027893: nectin-4-like isoform X1 [K06081]
  si:ch73-22o12.1 (105006124): nectin-2 isoform X1 [K06531]
  pvrl2l (105028598): poliovirus receptor isoform X1 [K06531]
  igf2r (105017707): cation-independent mannose-6-phosphate receptor [K06564]

This pathway is Virion - Herpesvirus - Esox lucius (northern pike).
KEGG pathway els03266
Class: Genetic Information Processing > Information processing in viruses

## Related pathways
  Herpes simplex virus 1 infection
